Organism: Vagococcus fluvialis. Proteins placed by automatic annotation (unreviewed entries).

Sub-pathway: AMP from IMP
Step 1 of 2: adenylosuccinate synthase (EC 6.3.4.4). Genes: purA (CBF32_11455, A0A369AQ57)
  IMP + L-aspartate + GTP = N(6)-(1,2-dicarboxyethyl)-AMP + GDP + phosphate + 2 H(+) [RHEA:15753]
Step 2 of 2: adenylosuccinate lyase (EC 4.3.2.2). Genes: CBF32_07490 (A0A369AVG7)
  N(6)-(1,2-dicarboxyethyl)-AMP = fumarate + AMP [RHEA:16853]
  (2S)-2-[5-amino-1-(5-phospho-beta-D-ribosyl)imidazole-4-carboxamido]succinate = 5-amino-1-(5-phospho-beta-D-ribosyl)imidazole-4-carboxamide + fumarate [RHEA:23920]

Pathway: AMP biosynthesis via de novo pathway (purine metabolism) in Vagococcus fluvialis.
